One subsystem of EMBL GEMs Deinococcus deserti VCD115, a genome-scale metabolic model of Deinococcus deserti VCD115: 10 reactions and 17 genes.
The model file names no subsystems; reactions are grouped by the subsystem or pathway that their identifiers have in BiGG, VMH, KEGG or MetaCyc, so a group may be only a fragment of its pathway.

reaction | equation | compartment | EC | gene rule | PMID
Glucose dehydrogenase (ubiquinone-8 as acceptor) (periplasm) | Ubiquinone-8 [cytosol] + D-Glucose [periplasm] + H2O [periplasm] -> Ubiquinol-8 [cytosol] + D-Gluconate [periplasm] + H+ [periplasm] | several | - | WP_012692420.1 or WP_012694602.1 | -
L-Lactate dehydrogenase (ubiquinone) | L-Lactate + Ubiquinone-8 -> Pyruvate + Ubiquinol-8 | cytosol | 1.1.2.3 | WP_012694973.1 and WP_012694974.1 and WP_012694975.1 | -
L-Lactate dehydrogenase (menaquinone) | L-Lactate + Menaquinone 8 -> Menaquinol 8 + Pyruvate | cytosol | 1.1.2.3 | WP_012694973.1 and WP_012694974.1 and WP_012694975.1 | -
NADH dehydrogenase (menaquinone-8 & 0 protons) | H+ + Menaquinone 8 + NADH -> Menaquinol 8 + NAD+ | cytosol | - | WP_012694935.1 | -
NADPH Quinone Reductase (Ubiquinone-8) | H+ + NADPH + Ubiquinone-8 -> NADP+ + Ubiquinol-8 | cytosol | - | WP_012692965.1 | -
NADPH Quinone Reductase (Menaquinone-8) | H+ + Menaquinone 8 + NADPH -> Menaquinol 8 + NADP+ | cytosol | - | WP_012694935.1 | -
Nitrate reductase (Ubiquinol-8) (periplasm) | 2 H+ [cytosol] + Nitrate [cytosol] + Ubiquinol-8 [cytosol] -> H2O [cytosol] + Nitrite [cytosol] + Ubiquinone-8 [cytosol] + 2 H+ [periplasm] | several | - | - | -
Nitrite Reductase (NADH) | 5 H+ + 3 NADH + Nitrite -> 2 H2O + 3 NAD+ + Ammonium | cytosol | 1.7.1.4 | (WP_012693925.1 and WP_012693926.1) or (WP_012693456.1 and WP_012693925.1 and WP_012693926.1) | -
QRr | H+ + NADPH + Ubiquinone -> NADP+ + Ubiquinol | cytosol | - | WP_012695349.1 | -
Thioredoxin reductase (NADPH) | H+ + NADPH + Oxidized thioredoxin -> NADP+ + Reduced thioredoxin | cytosol | 1.8.1.9 | WP_012692037.1 or WP_012692542.1 or WP_012692820.1 or WP_012692910.1 or WP_012693297.1 or WP_041227289.1 | -

Subsystem: Oxidative Phosphorylation